Organism: Vaccinium macrocarpon
Source: MapMan bin assignment (PLAZA 5.0)

Genes assigned to this bin (1):
- vmacro18148

MapMan bin: Photosynthesis > photophosphorylation > chlororespiration > NADH dehydrogenase-like (NDH) complex > assembly and maintenance > assembly factor (CRR7)
Identifier: 1.1.8.1.6.6
Parent bin: Photosynthesis > photophosphorylation > chlororespiration > NADH dehydrogenase-like (NDH) complex > assembly and maintenance
